EMBL GEMs Listeria floridensis FSL S10 1187: Reactions with no subsystem
Organism: Listeria floridensis FSL S10 1187
13 reactions and 9 genes.

- Oxidized glutathione + 2 H2O ⇌ 2 Reduced glutathione + Hydrogen peroxide in the extracellular space. Glutathione peroxidase, encoded by WP_036097151.1.
- Acetoacetyl-CoA + H+ + Nicotinamide adenine dinucleotide - reduced ⇌ Nicotinamide adenine dinucleotide + S 3 Hydroxybutyryl CoA in the cytosol. 3 hydroxyacyl CoA dehydrogenase  acetoacetyl CoA, encoded by WP_036097486.1.
- S 3 Hydroxybutyryl CoA ⇌ Crotonoyl-CoA + H2O in the cytosol. 3 hydroxyacyl CoA dehydratase  3 hydroxybutanoyl CoA, encoded by WP_036098458.1.
- 5-Formamido-1-(5-phospho-D-ribosyl)imidazole-4-carboxamide → H2O + IMP in the cytosol. IMP cyclohydrolase (EC 3.5.4.10), encoded by WP_036097858.1.
- (S)-2-Acetolactate + H+ + Nicotinamide adenine dinucleotide phosphate - reduced → (R)-2,3-Dihydroxy-3-methylbutanoate + Nicotinamide adenine dinucleotide phosphate in the cytosol. Acetohydroxy acid isomeroreductase (EC 1.1.1.86), encoded by WP_036098448.1.
- 3-Oxohexanoyl-CoA + Coenzyme A → Acetyl-CoA + Butanoyl-CoA in the cytosol. 3-ketoacyl-CoA thiolase (EC 2.3.1.9), no gene assigned.
- Coenzyme A + Pyruvate + Ferredoxin (oxidized form 4:2) ⇌ Acetyl-CoA + CO2 + H+ + Ferredoxin (reduced form 4:2) in the cytosol. Pyruvate synthase, encoded by WP_036097636.1.
- 3-Oxohexadecanoyl-CoA + Coenzyme A → Acetyl-CoA + Tetradecanoyl-CoA (n-C14:0CoA) in the cytosol. 3-ketoacyl-CoA thiolase (EC 2.3.1.9), no gene assigned.
- Nicotinate D-ribonucleotide + Diphosphate ⇌ H+ + Nicotinate + 5-Phospho-alpha-D-ribose 1-diphosphate in the cytosol. Nicotinate phosphoribosyltransferase, encoded by WP_036098178.1.
- H2O + 2-Oxopent-4-enoate → 4-Hydroxy-2-oxopentanoate in the cytosol. OP4ENH3 (EC 4.2.1.80), encoded by WP_036098288.1.
- 4-Hydroxy-2-oxopentanoate → Acetaldehyde + Pyruvate in the cytosol. HOPNTAL3 (EC 4.1.3.39), encoded by WP_036098286.1.
- 2 Reduced glutathione + S-Sulfo-L-cysteine ⇌ L-Cysteine + Oxidized glutathione + H+ + Sulfite in the cytosol. SCYSSL, no gene assigned.
- 0.000215957 10-Formyltetrahydrofolate + 0.497466 L-Alanine + 0.000215957 S-Adenosyl-L-methionine + 0.286451 L-Arginine + 0.233442 L-Asparagine + 0.233442 L-Aspartate + 52.4155 ATP + 0.00504062 Calcium + 0.00504062 Chloride + 0.000557809 Coenzyme A + 9.68419e-05 Co2+ + 0.129292 CTP + 0.000686609 Cu2+ + 0.0886878 L-Cysteine + 0.0253397 DATP + 0.0261638 DCTP + 0.0261638 DGTP + 0.0253397 DTTP + 0.000215957 Flavin adenine dinucleotide oxidized + 0.00650293 Fe2+ + 0.00756142 Fe3+ + 0.254849 L-Glutamine + 0.254849 L-Glutamate + 0.59329 Glycine + 0.208303 GTP + 47.0666 H2O + 0.0917461 L-Histidine + 0.281354 L-Isoleucine + 0.189029 Potassium + 0.436303 L-Leucine + 0.332324 L-Lysine + 0.148832 L-Methionine + 0.00840103 Magnesium + 0.000215957 5,10-Methylenetetrahydrofolate + 0.000669178 Mn2+ + 9.68419e-05 Menaquinol 8 + 0.00177318 Nicotinamide adenine dinucleotide + 0.000432883 Nicotinamide adenine dinucleotide phosphate + 0.179414 L-Phenylalanine + 0.214074 L-Proline + 0.000215957 Pyridoxal 5'-phosphate + 0.000215957 Riboflavin + 0.208977 L-Serine + 0.004201 Sulfate + 0.000215957 5,6,7,8-Tetrahydrofolate + 0.000215957 Thiamine diphosphate + 0.245675 L-Threonine + 0.0550478 L-Tryptophan + 0.133541 L-Tyrosine + 0.0968419 Undecaprenyl-diphospho-N-acetylmuramoyl-(N-acetylglucosamine)-L-ala-D-glu-meso-2,6-diaminopimeloyl-D-ala-D-ala + 0.139553 UTP + 0.409798 L-Valine + 0.000330231 Zinc → 52.2462 ADP + 52.2462 H+ + 52.242 Phosphate + 0.749462 Diphosphate in the cytosol. Biomass reaction, no gene assigned.

Genes: WP_036098458.1, WP_036097151.1, WP_036097486.1, WP_036098286.1, WP_036097858.1, WP_036098448.1, WP_036098178.1, WP_036098288.1, WP_036097636.1